Organism: Reyranella soli. Proteins placed by automatic annotation (unreviewed entries).

Member: molybdopterin synthase (EC 2.8.1.12). Genes: RSO01_73300 (A0A512NMI4)
  2 [molybdopterin-synthase sulfur-carrier protein]-C-terminal-Gly-aminoethanethioate + cyclic pyranopterin phosphate + H2O = molybdopterin + 2 [molybdopterin-synthase sulfur-carrier protein]-C-terminal Gly-Gly + 2 H(+) [RHEA:26333]
Member: molybdopterin molybdotransferase (EC 2.10.1.1). Genes: moeA (RSO01_20470, A0A512N885)
  adenylyl-molybdopterin + molybdate = Mo-molybdopterin + AMP + H(+) [RHEA:35047]
Member: GTP 3',8-cyclase (EC 4.1.99.22). Genes: moaA (RSO01_02990, A0A512N2G9)
  GTP + AH2 + S-adenosyl-L-methionine = (8S)-3',8-cyclo-7,8-dihydroguanosine 5'-triphosphate + 5'-deoxyadenosine + L-methionine + A + H(+) [RHEA:49576]
Member: cyclic pyranopterin monophosphate synthase (EC 4.6.1.17). Genes: moaC (RSO01_20480, A0A512N7C1)
  (8S)-3',8-cyclo-7,8-dihydroguanosine 5'-triphosphate = cyclic pyranopterin phosphate + diphosphate [RHEA:49580]
Other members. Genes: RSO01_91650 (A0A512NSS9)

Pathway: molybdopterin biosynthesis (cofactor biosynthesis) in Reyranella soli.
